Ether lipid metabolism in unclassified Ruminococcus (metagenomic species pangenome msp_0322)
Subsystem of Gut microbiome atlas model msp_0322, a genome-scale metabolic model of unclassified Ruminococcus (metagenomic species pangenome msp_0322). It holds 3 reactions.
The model file names no subsystems; reactions are grouped by the subsystem or pathway that their identifiers have in BiGG, VMH, KEGG or MetaCyc, so a group may be only a fragment of its pathway.

1. rxn06663, EC 1.1.1.101
   NADPH + H+ + O-Alkylglycerone phosphate => NADP + 1-Alkyl-sn-glycero-3-phosphate  (cytosol)

2. Acetyl-CoA:1-alkyl-sn-glycero-3-phosphate 2-O-acetyltransferase (rxn06664), EC 2.3.1.51
   Acyl-CoA + 1-Alkyl-sn-glycero-3-phosphate => CoA + 2-Acyl-1-alkyl-sn-glycero-3-phosphate  (cytosol)

3. Plasmenylethanolamine ethanolamine phosphohydrolase (rxn07258), EC 3.1.4.3
   H2O + H+ + Plasmenylethanolamine => Phosphoethanolamine + 1-Alkenyl-2-acylglycerol  (cytosol)